# Carbon fixation in photosynthetic organisms - Streptomyces cadmiisoli
KEGG pathway scad00710
Organism: Streptomyces cadmiisoli (Prokaryotes > Bacteria > Actinomycetota > Streptomyces)
The steps and any description are KEGG's general ones. This genome's genes are matched to them by orthology.
Class: Metabolism > Energy metabolism

CAM (Crassulacean acid metabolism), dark (module M00168, complete in this genome):
(1) Phosphoenolpyruvate + CO2 => Oxaloacetate. Orthophosphate + Oxaloacetate <=> H2O + Phosphoenolpyruvate + CO2 (R00345, EC 4.1.1.31). Catalysed by phosphoenolpyruvate carboxylase: DN051_22920.
(2) Oxaloacetate => (S)-Malate. (S)-Malate + NAD+ <=> Oxaloacetate + NADH + H+ (R00342, EC 1.1.1.37). Catalysed by malate dehydrogenase: DN051_16285.

Reductive pentose phosphate cycle (Calvin cycle) (module M00165, partly present):
(1) CO2 + D-Ribulose 1,5-bisphosphate => 3-Phospho-D-glycerate. Reaction R00024. No gene is listed for this step.
(2) 3-Phospho-D-glycerate => 3-Phospho-D-glyceroyl phosphate. ATP + 3-Phospho-D-glycerate <=> ADP + 3-Phospho-D-glyceroyl phosphate (R01512, EC 2.7.2.3). Catalysed by phosphoglycerate kinase: pgk (DN051_28790).
(3) 3-Phospho-D-glyceroyl phosphate => D-Glyceraldehyde 3-phosphate. D-Glyceraldehyde 3-phosphate + Orthophosphate + NAD+ <=> 3-Phospho-D-glyceroyl phosphate + NADH + H+ (R01061, EC 1.2.1.12). Catalysed by glyceraldehyde 3-phosphate dehydrogenase (phosphorylating): gap (DN051_28785), DN051_35110.
(4) D-Glyceraldehyde 3-phosphate <=> Glycerone phosphate (R01015, EC 5.3.1.1). Catalysed by triosephosphate isomerase (TIM): DN051_28795.
(5) D-Glyceraldehyde 3-phosphate + Glycerone phosphate => D-Fructose 1,6-bisphosphate. D-Fructose 1,6-bisphosphate <=> Glycerone phosphate + D-Glyceraldehyde 3-phosphate (R01068, EC 4.1.2.13). Catalysed by fructose-bisphosphate aldolase, class II: DN051_02290, DN051_18935, DN051_33700.
(6) D-Fructose 1,6-bisphosphate => D-Fructose 6-phosphate. D-Fructose 1,6-bisphosphate + H2O <=> D-Fructose 6-phosphate + Orthophosphate (R00762, EC 3.1.3.11). Catalysed by fructose-1,6-bisphosphatase II: glpX (DN051_15005).
(7) D-Fructose 6-phosphate + D-Glyceraldehyde 3-phosphate <=> D-Erythrose 4-phosphate + D-Xylulose 5-phosphate (R01067, EC 2.2.1.1). Catalysed by transketolase: DN051_08940, DN051_09505, DN051_28875.
(8) D-Erythrose 4-phosphate + Glycerone phosphate => Sedoheptulose 1,7-bisphosphate. Sedoheptulose 1,7-bisphosphate <=> Glycerone phosphate + D-Erythrose 4-phosphate (R01829, EC 4.1.2.13). Catalysed by fructose-bisphosphate aldolase, class II: DN051_02290, DN051_18935, DN051_33700.
(9) From the product of step 7: D-Erythrose 4-phosphate + D-Fructose 6-phosphate => Sedoheptulose 7-phosphate + D-Glyceraldehyde 3-phosphate. Sedoheptulose 7-phosphate + D-Glyceraldehyde 3-phosphate <=> D-Erythrose 4-phosphate + D-Fructose 6-phosphate (R08575, EC 2.2.1.2). Catalysed by transaldolase: tal (DN051_08945), tal (DN051_28870).
(10) From the product of step 8: Sedoheptulose 1,7-bisphosphate => Sedoheptulose 7-phosphate. Reaction R01845. No gene is listed for this step.
(11) Sedoheptulose 7-phosphate + D-Glyceraldehyde 3-phosphate <=> D-Ribose 5-phosphate + D-Xylulose 5-phosphate (R01641, EC 2.2.1.1). Catalysed by transketolase: DN051_08940, DN051_09505, DN051_28875.
(12) D-Ribose 5-phosphate <=> D-Ribulose 5-phosphate (R01056, EC 5.3.1.6). Catalysed by ribose 5-phosphate isomerase B: DN051_25300, DN051_34245.
(13) From the product of step 11: D-Xylulose 5-phosphate => D-Ribulose 5-phosphate. D-Ribulose 5-phosphate <=> D-Xylulose 5-phosphate (R01529, EC 5.1.3.1). Catalysed by ribulose-phosphate 3-epimerase: rpe (DN051_31355).
(14) D-Ribulose 5-phosphate => D-Ribulose 1,5-bisphosphate. Reaction R01523. No gene is listed for this step.

Further reactions:
Pyruvate => Phosphoenolpyruvate. ATP + Pyruvate + Orthophosphate <=> AMP + Phosphoenolpyruvate + Diphosphate (R00206, EC 2.7.9.1). Catalysed by pyruvate, orthophosphate dikinase: DN051_26035.

Modules complete in this genome:
CAM (Crassulacean acid metabolism), dark (M00168)
